Pathway: Propanoate metabolism - Psychrobacillus glaciei
KEGG pathway psyo00640
Organism: Psychrobacillus glaciei (Prokaryotes > Bacteria > Bacilli > Psychrobacillus)
Genes are placed on KEGG's reference pathway by orthology. The organism may not use every step.
Class: Metabolism > Carbohydrate metabolism

## Propanoyl-CoA metabolism, propanoyl-CoA => succinyl-CoA (module M00741, partly present)
1) Propanoyl-CoA => (S)-Methylmalonyl-CoA. ATP + Propanoyl-CoA + HCO3- <=> ADP + Orthophosphate + (S)-Methylmalonyl-CoA (R01859, EC 6.4.1.3). Catalysed by propionyl-CoA carboxylase beta subunit: PB01_11150.
2) (S)-Methylmalonyl-CoA <=> (R)-Methylmalonyl-CoA. (R)-Methylmalonyl-CoA <=> (S)-Methylmalonyl-CoA (R02765, EC 5.1.99.1). Catalysed by methylmalonyl-CoA/ethylmalonyl-CoA epimerase: PB01_16780, mce (PB01_11155).
3) (R)-Methylmalonyl-CoA <=> Succinyl-CoA (R00833, EC 5.4.99.2). Catalysed by methylmalonyl-CoA mutase: PB01_11175, PB01_11180.

## Further reactions
Propanoyl-CoA <=> Propenoyl-CoA. Electron-transferring flavoprotein + Propanoyl-CoA <=> Reduced electron-transferring flavoprotein + Propenoyl-CoA (R04432, EC 1.3.8.1). Catalysed by butyryl-CoA dehydrogenase: PB01_03265.
Propenoyl-CoA <=> 3-Hydroxypropionyl-CoA. 3-Hydroxypropionyl-CoA <=> Propenoyl-CoA + H2O (R03045, EC 4.2.1.17). Catalysed by enoyl-CoA hydratase: PB01_19140.
3-Oxopropanoate => Acetyl-CoA. 3-Oxopropanoate + CoA + NAD+ <=> Acetyl-CoA + CO2 + NADH + H+ (R00705, EC 1.2.1.18, 1.2.1.27). Catalysed by malonate-semialdehyde dehydrogenase (acetylating) / methylmalonate-semialdehyde dehydrogenase: mmsA (PB01_12615).
3-Oxopropanoate => Acetyl-CoA. 3-Oxopropanoate + CoA + NADP+ <=> Acetyl-CoA + CO2 + NADPH + H+ (R00706, EC 1.2.1.18). Catalysed by malonate-semialdehyde dehydrogenase (acetylating) / methylmalonate-semialdehyde dehydrogenase: mmsA.
Propanoyl-CoA <=> Propionyladenylate. Propionyladenylate + CoA <=> AMP + Propanoyl-CoA (R00926, EC 6.2.1.1). Catalysed by acetyl-CoA synthetase: PB01_13165, PB01_13235.
Propionyladenylate <=> Propanoate. ATP + Propanoate <=> Diphosphate + Propionyladenylate (R01354, EC 6.2.1.1). Catalysed by acetyl-CoA synthetase: PB01_13165, PB01_13235.
Propanoyl phosphate <=> Propanoyl-CoA. Propanoyl-CoA + Orthophosphate <=> Propanoyl phosphate + CoA (R00921, EC 2.3.1.8). Catalysed by phosphate acetyltransferase: pta (PB01_03110).
Thiamin diphosphate + 2-Oxobutanoate => 2-(alpha-Hydroxypropyl)thiamine diphosphate. 2-Oxobutanoate + Thiamin diphosphate <=> 2-(alpha-Hydroxypropyl)thiamine diphosphate + CO2 (R10996, EC 1.2.4.4). Catalysed by 2-oxoisovalerate dehydrogenase E1 component subunit alpha: PB01_11455, pdhA (PB01_19080); 2-oxoisovalerate dehydrogenase E1 component subunit beta: PB01_11450, PB01_19075.
2-(alpha-Hydroxypropyl)thiamine diphosphate + Enzyme N6-(lipoyl)lysine <=> Enzyme N6-(S-propyldihydrolipoyl)lysine + Thiamin diphosphate (R10997, EC 1.2.4.4). Catalysed by 2-oxoisovalerate dehydrogenase E1 component subunit alpha: PB01_11455, pdhA; 2-oxoisovalerate dehydrogenase E1 component subunit beta: PB01_11450, PB01_19075.
Enzyme N6-(S-propyldihydrolipoyl)lysine => Enzyme N6-(dihydrolipoyl)lysine + Propanoyl-CoA. Propanoyl-CoA + Enzyme N6-(dihydrolipoyl)lysine <=> CoA + Enzyme N6-(S-propyldihydrolipoyl)lysine (R10998, EC 2.3.1.168). Catalysed by 2-oxoisovalerate dehydrogenase E2 component (dihydrolipoyl transacylase): PB01_11445, PB01_19070.
Enzyme N6-(dihydrolipoyl)lysine => Enzyme N6-(lipoyl)lysine. Enzyme N6-(dihydrolipoyl)lysine + NAD+ <=> Enzyme N6-(lipoyl)lysine + NADH + H+ (R07618, EC 1.8.1.4). Catalysed by dihydrolipoyl dehydrogenase: lpdA (PB01_11460), PB01_19065, lpdA (PB01_05515), lpdA (PB01_10380).
Propanoate <=> Propanoyl phosphate. ATP + Propanoate <=> ADP + Propanoyl phosphate (R01353, EC 2.7.2.1). Catalysed by acetate kinase: PB01_13130.
Acetyl-CoA => Malonyl-CoA. ATP + Acetyl-CoA + HCO3- <=> ADP + Orthophosphate + Malonyl-CoA (R00742, EC 6.4.1.2). Catalysed by acetyl-CoA carboxylase, biotin carboxylase subunit: accC (PB01_11550), PB01_05760; acetyl-CoA carboxylase carboxyl transferase subunit alpha: accA (PB01_13055); acetyl-CoA carboxylase carboxyl transferase subunit beta: PB01_13060; acetyl-CoA carboxylase biotin carboxyl carrier protein: accB (PB01_11555), PB01_05765.
(S)-Methylmalonate semialdehyde => Propanoyl-CoA. (S)-Methylmalonate semialdehyde + CoA + NAD+ <=> Propanoyl-CoA + CO2 + NADH + H+ (R00935, EC 1.2.1.27). Catalysed by malonate-semialdehyde dehydrogenase (acetylating) / methylmalonate-semialdehyde dehydrogenase: mmsA.
Succinate <=> Succinyl-CoA. ATP + Succinate + CoA <=> ADP + Orthophosphate + Succinyl-CoA (R00405, EC 6.2.1.5). Catalysed by succinyl-CoA synthetase alpha subunit: PB01_06585; succinyl-CoA synthetase beta subunit: PB01_06580.
Glycerone phosphate => Methylglyoxal. Glycerone phosphate <=> Methylglyoxal + Orthophosphate (R01016, EC 4.2.3.3). Catalysed by methylglyoxal synthase: mgsA (PB01_07695).
(S)-Lactaldehyde <=> Methylglyoxal. (S)-Lactaldehyde + NADP+ <=> Methylglyoxal + NADPH + H+ (R02260, EC 1.1.1.283). Catalysed by methylglyoxal/glyoxal reductase: PB01_10775.
